# Protein modification > lipidation > glycophosphatidylinositol (GPI) anchor addition > GPI pre-assembly > mannosyltransferase-I complex > alpha-1,4-mannosyltransferase component PIG-M

Organism: Lactuca sativa
Source: MapMan bin assignment (PLAZA 5.0)

Genes assigned to this bin (1):
- Lsat_1_v5_gn_9_118221

Identifier: 18.3.4.1.3.1
Parent bin: Protein modification > lipidation > glycophosphatidylinositol (GPI) anchor addition > GPI pre-assembly > mannosyltransferase-I complex
